Lysine biosynthesis II

Organism: Humulus lupulus
Source: Plant Reactome R-HLH-1119283; GO: obsolete L-lysine biosynthetic process via diaminopimelate and L-2-acetamido-6-oxoheptanedioate (GO:0033360)

Inferred computationally, by protein orthology, from the curated rice pathway; names of forms and residue numbers follow that pathway's proteins.

Part of: Amino acid biosynthesis

Steps in order:

Step 1: aspartate kinase
L-Asp + ATP → L-aspartyl-4-phosphate + ADP
Compartment: cytosol
Catalyst: HUMLU_hap_004136F_002.g2.t9, aspartate kinase activity (EC 2.7.2.4)
Where:
  L-Asp = L-aspartate(1-)
  L-aspartyl-4-phosphate = 4-phospho-L-aspartic acid
Followed by: step 2
Leads on, in another pathway, to: aspartate-semialdehyde dehydrogenase plastidic (in Lysine biosynthesis VI)

Step 2: aspartate-semialdehyde dehydrogenase
L-aspartyl-4-phosphate + NADPH + H+ → L-aspartate-semialdehyde + NADP+ + Pi
Compartment: cytosol
Catalyst: HUMLU_hap_001262F_005.g1.t1, aspartate-semialdehyde dehydrogenase (NADP+) activity (EC 1.2.1.11)
Where:
  L-aspartate-semialdehyde = L-aspartic 4-semialdehyde
Followed by: step 3
Leads on, in another pathway, to: homoserine dehydrogenase (in Homoserine biosynthesis)

Step 3: dihydrodipicolinate synthase
L-aspartate-semialdehyde + PYR → L-2,3-dihydrodipicolinate + 2 H2O
Compartment: cytosol
Catalyst: Homologues of dihydrodipicolinate synthase (LOC_OS04G48540.1), 4-hydroxy-tetrahydrodipicolinate synthase activity (EC 4.3.3.7)
Where:
  PYR = pyruvate
  L-2,3-dihydrodipicolinate = (S)-2,3-dihydrodipicolinic acid
  Homologues of dihydrodipicolinate synthase (LOC_OS04G48540.1) = any of HUMLU_hap_010623F_001.g1.t1, HUMLU_hap_003296F_001.g1.t1
Followed by: step 4

Step 4: dihydrodipicolinate reductase
L-2,3-dihydrodipicolinate + NAD(P)H + H+ → tetrahydrodipicolinate + NAD(P)+
Compartment: cytosol
Catalyst: dihydrodipicolinate reductase, 4-hydroxy-tetrahydrodipicolinate reductase activity (EC 1.17.1.8)
Where:
  NAD(P)H = any of NADH, NADPH
  tetrahydrodipicolinate = (S)-2,3,4,5-tetrahydrodipicolinate(2-)
  NAD(P)+ = any of NAD+, NADP+
  dihydrodipicolinate reductase = any of Homologues of uncharacterized protein ycf39 (LOC_OS08G44000.1), Homologues of glyceraldehyde-3-phosphate dehydrogenase (LOC_OS04G40950.1), Homologues of glyceraldehyde-3-phosphate dehydrogenase (LOC_OS08G03290.1)
  Homologues of uncharacterized protein ycf39 (LOC_OS08G44000.1) = any of HUMLU_hap_003868F.g3.t1, HUMLU_hap_003868F.g4.t2
  Homologues of glyceraldehyde-3-phosphate dehydrogenase (LOC_OS04G40950.1) = any of HUMLU_hap_007925F.g3.t1, HUMLU_hap_007497F.g4.t2, HUMLU_hap_000623F_013.g2.t1
  Homologues of glyceraldehyde-3-phosphate dehydrogenase (LOC_OS08G03290.1) = any of HUMLU_hap_007925F.g3.t1, HUMLU_hap_007497F.g4.t2, HUMLU_hap_000623F_013.g2.t1

Participating genes (9): HUMLU_hap_000623F_013.g2.t1, HUMLU_hap_001262F_005.g1.t1, HUMLU_hap_003296F_001.g1.t1, HUMLU_hap_003868F.g3.t1, HUMLU_hap_003868F.g4.t2, HUMLU_hap_004136F_002.g2.t9, HUMLU_hap_007497F.g4.t2, HUMLU_hap_007925F.g3.t1, HUMLU_hap_010623F_001.g1.t1